Organism: Streptomyces hundungensis. Proteins placed by automatic annotation (unreviewed entries).

Sub-pathway: FAD from FMN
Step 1 of 1: FAD synthase (EC 2.7.7.2); riboflavin kinase (EC 2.7.1.26). Genes: ribF (DWB77_02197, A0A387HCT0)
  FMN + ATP + H(+) = FAD + diphosphate [RHEA:17237]
  riboflavin + ATP = FMN + ADP + H(+) [RHEA:14357]

Pathway: FAD biosynthesis (cofactor biosynthesis) in Streptomyces hundungensis.
